One subsystem of Haecon_GEMv04 (haecon-GEM), a genome-scale metabolic model of Haemonchus contortus: 3575 reactions and 234 genes (part 9 of 16).

reaction | equation | compartment | EC | gene rule | PMID
MAR04961 | N-acetylglucosamine [lysosome] <-> N-acetylglucosamine [endoplasmic reticulum] | several | - | - | 3988731, 6706970, 7050120
MAR05047 | Pi [lysosome] -> Pi [cytosol] | several | - | V3C99_009828 | 8691743
MAR05048 | arginine [lysosome] -> arginine [cytosol] | several | - | V3C99_000117 | 17466261, 7718542, 10049700, 10072483, 10391915, 10574970, 11004451, 11311135, 11389679, 11557028, 11564694, 11742812, 11827462, 12117417, 12824232, 14574404, 14770310, 7690540, 9751058, 9759917, 12883891, 16288981, 1904693, 4424190, 6432599, 9868191, 15465786, 16082501
MAR05049 | asparagine [lysosome] -> asparagine [cytosol] | several | - | V3C99_000117 | 11452978
MAR05050 | aspartate [lysosome] -> aspartate [cytosol] | several | - | V3C99_000117 | -
MAR05051 | cysteine [lysosome] -> cysteine [cytosol] | several | - | V3C99_000117 | 911815
MAR05052 | glutamine [lysosome] -> glutamine [cytosol] | several | - | V3C99_000117 | 11311135, 11742806, 15280038, 16785209, 9829974
MAR05053 | glycine [lysosome] -> glycine [cytosol] | several | - | V3C99_000117 | 16171773, 911815
MAR05054 | histidine [lysosome] -> histidine [cytosol] | several | - | V3C99_000117 | 14770310, 11004451, 15465786, 16082501, 17466261, 7718542, 10049700, 10072483, 10391915, 10574970, 11311135, 11389679, 11557028, 11564694, 11742812, 11827462, 12117417, 12824232, 14574404, 7690540, 9751058, 9759917, 12883891, 16288981, 1904693, 4424190, 6432599, 9868191
MAR05055 | leucine [lysosome] -> leucine [cytosol] | several | - | V3C99_000117 | 911815, 12930836, 16288981
MAR05056 | lysine [lysosome] -> lysine [cytosol] | several | - | V3C99_000117 | 17466261, 7718542, 10049700, 10072483, 10391915, 10574970, 11004451, 11311135, 11389679, 11557028, 11564694, 11742812, 11827462, 12117417, 12824232, 14574404, 14770310, 7690540, 9751058, 9759917, 12883891, 16288981, 1904693, 4424190, 6432599, 9868191, 15465786, 16082501
MAR05057 | methionine [lysosome] -> methionine [cytosol] | several | - | V3C99_000117 | 12930836, 16288981, 911815, 10049700, 10574970, 11389679, 11557028, 11564694, 12824232, 14574404
MAR05058 | phenylalanine [lysosome] -> phenylalanine [cytosol] | several | - | V3C99_000117 | 10049700, 10574970, 11389679, 11557028, 11564694, 12824232, 14574404
MAR05059 | proline [lysosome] -> proline [cytosol] | several | - | V3C99_000117 | 11004451, 911815
MAR05060 | serine [lysosome] -> serine [cytosol] | several | - | V3C99_000117 | 11004451, 911815
MAR05061 | tryptophan [lysosome] -> tryptophan [cytosol] | several | - | V3C99_000117 | -
MAR05062 | tyrosine [lysosome] -> tyrosine [cytosol] | several | - | V3C99_000117 | 12930836, 16288981, 911815, 10049700, 10574970, 11389679, 11557028, 11564694, 12824232, 14574404
MAR05063 | valine [lysosome] -> valine [cytosol] | several | - | V3C99_000117 | -
MAR05064 | alanine [lysosome] -> alanine [cytosol] | several | - | V3C99_000117 | 4684694, 911815
MAR05065 | isoleucine [lysosome] -> isoleucine [cytosol] | several | - | V3C99_000117 | 11004451, 11078698, 11311135, 11742806, 16785209, 911815
MAR05066 | threonine [lysosome] -> threonine [cytosol] | several | - | V3C99_000117 | 911815
MAR05067 | glutamate [lysosome] -> glutamate [cytosol] | several | - | V3C99_000117 | -
MAR05226 | GM2A [cytosol] -> GM2A [lysosome] | several | - | - | -
MAR05228 | apocytochrome-C [cytosol] -> apocytochrome-C [lysosome] | several | - | - | -
MAR05230 | LPL [cytosol] -> LPL [lysosome] | several | - | - | -
MAR07199 | [protein]-L-serine [cytosol] <-> [protein]-L-serine [lysosome] | several | - | - | -
MAR07198 | [protein]-L-serine [lysosome] <-> [protein]-L-serine [endoplasmic reticulum] | several | - | - | -
MAR07432 | [protein]-L-serine [Golgi apparatus] <-> [protein]-L-serine [lysosome] | several | - | - | -
MAR07252 | D-xylose [lysosome] -> D-xylose [cytosol] | several | - | - | -
MAR08867 | D-xylose [cytosol] <-> D-xylose [extracellular] | several | - | V3C99_013639 or V3C99_013640 or V3C99_013641 | -
MAR07283 | [protein]-L-asparagine [cytosol] <-> [protein]-L-asparagine [lysosome] | several | - | - | -
MAR07284 | [protein]-L-asparagine [lysosome] <-> [protein]-L-asparagine [endoplasmic reticulum] | several | - | - | -
MAR07430 | mannose [lysosome] -> mannose [cytosol] | several | - | - | -
MAR04973 | mannose [cytosol] <-> mannose [extracellular] | several | - | V3C99_013639 or V3C99_013640 or V3C99_013641 | 12750891
MAR07470 | UDP-N-acetyl-D-galactosamine [cytosol] <-> UDP-N-acetyl-D-galactosamine [lysosome] | several | - | - | -
MAR07500 | chondroitin sulfate A (GalNAc4S-GlcA) proteoglycan [extracellular] -> chondroitin sulfate A (GalNAc4S-GlcA) proteoglycan [lysosome] | several | - | - | -
MAR07570 | hyaluronate [extracellular] -> hyaluronate [lysosome] | several | - | - | -
MAR07710 | adenine [cytosol] <-> adenine [lysosome] | several | - | V3C99_006581 or V3C99_006620 or V3C99_008875 or V3C99_017588 or V3C99_018903 | -
MAR07711 | AMP [cytosol] <-> AMP [lysosome] | several | - | - | -
MAR07720 | CMP [cytosol] <-> CMP [lysosome] | several | - | - | -
MAR07724 | dTMP [cytosol] <-> dTMP [lysosome] | several | - | - | -
MAR07730 | CoA [cytosol] <-> CoA [lysosome] | several | - | - | -
MAR07732 | dephospho-CoA [cytosol] <-> dephospho-CoA [lysosome] | several | - | - | -
MAR07762 | H2O2 [cytosol] <-> H2O2 [lysosome] | several | - | - | -
MAR07799 | ATP [cytosol] + 3 H+ [cytosol] + H2O [cytosol] -> ADP [cytosol] + 4 H+ [lysosome] + Pi [cytosol] | several | - | V3C99_000311 or V3C99_000312 or V3C99_000789 or V3C99_001118 or V3C99_004289 or V3C99_006957 or V3C99_009670 or V3C99_011683 | -
MAR07907 | de-Fuc form of PA6 [extracellular] -> de-Fuc form of PA6 [lysosome] | several | - | - | -
MAR07927 | 10-formyl-THF [cytosol] <-> 10-formyl-THF [lysosome] | several | - | - | -
MAR08118 | pentaglutamyl-folate(DHF) [cytosol] -> pentaglutamyl-folate(DHF) [lysosome] | several | - | - | -
MAR08131 | dihydrofolate [cytosol] <-> dihydrofolate [lysosome] | several | - | - | -
MAR08134 | THF [cytosol] <-> THF [lysosome] | several | - | - | -
MAR08196 | beta-GalNAc-globoside [cytosol] <-> beta-GalNAc-globoside [lysosome] | several | - | - | -
MAR08200 | alpha-GalNAc-globoside [cytosol] <-> alpha-GalNAc-globoside [lysosome] | several | - | - | -
MAR08203 | globoside [cytosol] <-> globoside [lysosome] | several | - | - | -
MAR08208 | sulfatide galactocerebroside [cytosol] <-> sulfatide galactocerebroside [lysosome] | several | - | - | -
MAR08216 | digalactosylceramide [cytosol] <-> digalactosylceramide [lysosome] | several | - | - | -
MAR08370 | N-acetylgalactosamine [lysosome] -> N-acetylgalactosamine [cytosol] | several | - | - | -
MAR08193 | N-acetylgalactosamine [cytosol] <-> N-acetylgalactosamine [Golgi apparatus] | several | - | - | -
N-Acetylgalactosamine Export | N-acetylgalactosamine [cytosol] -> N-acetylgalactosamine [extracellular] | several | - | - | 25901891
MAR08491 | dAMP [cytosol] <-> dAMP [lysosome] | several | - | - | -
MAR08588 | maltose [cytosol] <-> maltose [lysosome] | several | - | - | -
MAR08590 | maltotriose [cytosol] <-> maltotriose [lysosome] | several | - | - | -
MAR08753 | methanol [cytosol] <-> methanol [lysosome] | several | - | - | -
MAR08765 | galactose [lysosome] -> galactose [cytosol] | several | - | - | -
MAR04858 | galactose [cytosol] <-> galactose [extracellular] | several | - | V3C99_013639 or V3C99_013640 or V3C99_013641 | 11780753, 11882499, 12750891, 16669350, 1701966, 3399500
MAR08858 | UDP [cytosol] <-> UDP [lysosome] | several | - | - | -
MAR08875 | 6-deoxy-L-galactose [lysosome] -> 6-deoxy-L-galactose [cytosol] | several | - | - | -
MAR08885 | glucose [lysosome] -> glucose [cytosol] | several | - | - | -
MAR05029 | glucose [cytosol] <-> glucose [extracellular] | several | - | V3C99_013639 or V3C99_013640 or V3C99_013641 | 11780753, 11780754, 11882499, 16314530, 16669350, 9770484
MAR05450 | glucose [extracellular] + Na+ [extracellular] -> glucose [cytosol] + Na+ [cytosol] | several | - | V3C99_009171 | 12748858
MAR07675 | glucose [cytosol] <-> glucose [Golgi apparatus] | several | - | V3C99_013639 or V3C99_013640 or V3C99_013641 | -
MAR05027 | glucose [cytosol] <-> glucose [endoplasmic reticulum] | several | - | V3C99_013639 or V3C99_013640 or V3C99_013641 | 11780753, 11780754, 11882499, 16314530, 16669350, 9770484
Glucose Transport via Membrane Vesicle | glucose [endoplasmic reticulum] -> glucose [extracellular] | several | 3.2.1.31 | - | 11882499
MAR08908 | H+ [cytosol] + L-iduronic acid [cytosol] <-> H+ [lysosome] + L-iduronic acid [lysosome] | several | - | V3C99_017521 | -
MAR09672 | fatty acid pool [lysosome] -> fatty acid pool [cytosol] | several | - | - | -
MAR08720 | fatty acid pool [cytosol] -> fatty acid pool [extracellular] | several | - | - | -
fatty acid pool transport (Cytosol to Peroxisome) | fatty acid pool [cytosol] <-> fatty acid pool [peroxisome] | several | - | - | -
MAR00612 | CDP-diacylglycerol-LD-PI pool [lysosome] -> CDP-diacylglycerol-LD-PI pool [endoplasmic reticulum] | several | - | - | -
MAR03597 | cholesterol-ester pool [lysosome] -> cholesterol-ester pool [endoplasmic reticulum] | several | - | - | -
MAR00020 | cholesterol-ester pool [cytosol] <-> cholesterol-ester pool [endoplasmic reticulum] | several | - | - | -
MAR05248 | TAG-LD pool [lysosome] -> TAG-LD pool [endoplasmic reticulum] | several | - | - | 10856719
MAR00664 | TAG-LD pool [cytosol] <-> TAG-LD pool [endoplasmic reticulum] | several | - | V3C99_000186 | 10856719
MAR05250 | PI pool [lysosome] -> PI pool [endoplasmic reticulum] | several | - | - | -
MAR00467 | PI pool [cytosol] <-> PI pool [endoplasmic reticulum] | several | - | - | -
MAR05251 | PC-LD pool [lysosome] -> PC-LD pool [endoplasmic reticulum] | several | - | - | -
MAR05252 | PE-LD pool [lysosome] -> PE-LD pool [endoplasmic reticulum] | several | - | - | -
MAR05253 | PS-LD pool [lysosome] -> PS-LD pool [endoplasmic reticulum] | several | - | - | -
MAR00466 | PS-LD pool [cytosol] <-> PS-LD pool [endoplasmic reticulum] | several | - | - | -
MAR05255 | 2-lysolecithin pool [lysosome] -> 2-lysolecithin pool [endoplasmic reticulum] | several | - | - | -
MAR00462 | 2-lysolecithin pool [cytosol] <-> 2-lysolecithin pool [endoplasmic reticulum] | several | - | - | -
MAR09738 | (10Z)-heptadecenoic acid [lysosome] -> (10Z)-heptadecenoic acid [cytosol] | several | - | - | -
MAR09739 | (11Z,14Z)-eicosadienoic acid [lysosome] -> (11Z,14Z)-eicosadienoic acid [cytosol] | several | - | - | -
MAR09740 | (11Z,14Z,17Z)-eicosatrienoic acid [lysosome] -> (11Z,14Z,17Z)-eicosatrienoic acid [cytosol] | several | - | - | -
MAR09741 | (13Z)-eicosenoic acid [lysosome] -> (13Z)-eicosenoic acid [cytosol] | several | - | - | -
MAR09742 | (13Z)-octadecenoic acid [lysosome] -> (13Z)-octadecenoic acid [cytosol] | several | - | - | -
MAR09743 | (13Z,16Z)-docosadienoic acid [lysosome] -> (13Z,16Z)-docosadienoic acid [cytosol] | several | - | - | -
MAR09744 | (4Z,7Z,10Z,13Z,16Z)-DPA [lysosome] -> (4Z,7Z,10Z,13Z,16Z)-DPA [cytosol] | several | - | - | -
MAR09745 | (6Z,9Z)-octadecadienoic acid [lysosome] -> (6Z,9Z)-octadecadienoic acid [cytosol] | several | - | - | -
MAR09746 | (6Z,9Z,12Z,15Z,18Z)-TPA [lysosome] -> (6Z,9Z,12Z,15Z,18Z)-TPA [cytosol] | several | - | - | -
MAR09747 | (6Z,9Z,12Z,15Z,18Z,21Z)-THA [lysosome] -> (6Z,9Z,12Z,15Z,18Z,21Z)-THA [cytosol] | several | - | - | -
MAR09748 | (7Z)-octadecenoic acid [lysosome] -> (7Z)-octadecenoic acid [cytosol] | several | - | - | -
MAR09749 | (7Z)-tetradecenoic acid [lysosome] -> (7Z)-tetradecenoic acid [cytosol] | several | - | - | -
MAR09750 | (9E)-tetradecenoic acid [lysosome] -> (9E)-tetradecenoic acid [cytosol] | several | - | - | -
MAR09751 | (9Z,12Z,15Z,18Z)-TTA [lysosome] -> (9Z,12Z,15Z,18Z)-TTA [cytosol] | several | - | - | -
MAR09752 | (9Z,12Z,15Z,18Z,21Z)-TPA [lysosome] -> (9Z,12Z,15Z,18Z,21Z)-TPA [cytosol] | several | - | - | -
MAR09753 | 10,13,16,19-docosatetraenoic acid [lysosome] -> 10,13,16,19-docosatetraenoic acid [cytosol] | several | - | - | -
MAR09754 | 10,13,16-docosatriynoic acid [lysosome] -> 10,13,16-docosatriynoic acid [cytosol] | several | - | - | -
MAR09755 | 12,15,18,21-tetracosatetraenoic acid [lysosome] -> 12,15,18,21-tetracosatetraenoic acid [cytosol] | several | - | - | -
MAR09756 | 13,16,19-docosatrienoic acid [lysosome] -> 13,16,19-docosatrienoic acid [cytosol] | several | - | - | -
MAR09757 | 7-palmitoleic acid [lysosome] -> 7-palmitoleic acid [cytosol] | several | - | - | -
MAR09758 | 8,11-eicosadienoic acid [lysosome] -> 8,11-eicosadienoic acid [cytosol] | several | - | - | -
MAR09759 | 9-eicosenoic acid [lysosome] -> 9-eicosenoic acid [cytosol] | several | - | - | -
MAR09760 | 9-heptadecylenic acid [lysosome] -> 9-heptadecylenic acid [cytosol] | several | - | - | -
MAR09761 | adrenic acid [lysosome] -> adrenic acid [cytosol] | several | - | - | -
MAR09762 | arachidonate [lysosome] -> arachidonate [cytosol] | several | - | - | -
MAR00984 | arachidonate [cytosol] <-> arachidonate [nucleus] | several | - | - | -
Intracellular Transport | arachidonate [cytosol] <-> arachidonate [endoplasmic reticulum] | several | - | - | -
Utilized Transport | arachidonate [cytosol] + L-carnitine [endoplasmic reticulum] <-> arachidonate [endoplasmic reticulum] + L-carnitine [cytosol] | several | - | - | 17466261
MAR00158 | butyryl-CoA [mitochondria] + L-carnitine [cytosol] <-> butyryl-CoA [cytosol] + L-carnitine [mitochondria] | several | - | V3C99_002824 or V3C99_004091 or V3C99_005399 or V3C99_007516 or V3C99_007688 or V3C99_008382 or V3C99_008408 or V3C99_008516 or V3C99_012647 or V3C99_013341 or V3C99_013935 | 14598172, 6361812, 8132483
MAR00157 | butyryl-CoA [cytosol] -> butyryl-CoA [mitochondria] | several | - | - | -
Transport of Hexadecenoate (N-C16:1) via Carnitine Antiport, Mitochondrial | L-carnitine [mitochondria] + palmitolate [cytosol] <-> L-carnitine [cytosol] + palmitolate [mitochondria] | several | 2.7.1.91 | - | 22041191
MAR02590 | L-carnitine [cytosol] -> L-carnitine [mitochondria] | several | - | V3C99_009636 | 10460205, 1296165, 16288981, 17466261, 2199597, 6219439, 6361812, 8353366
Facilitated Diffusion | L-carnitine [cytosol] + L-palmitoylcarnitine [peroxisome] <-> L-carnitine [peroxisome] + L-palmitoylcarnitine [cytosol] | several | - | - | 14598172, 1735445, 18406340, 1988962, 2351134, 2355017, 6361812, 7892212, 8132483
Esterification of Butyrylcoa to Butyrylcarnitine for Transport | butyryl-CoA + L-carnitine <-> CoA + O-butanoylcarnitine | peroxisome | - | V3C99_013759 | 11356164, 15492013
Transport of Bytyrylcarnitine from Peroxisomes | O-butanoylcarnitine [peroxisome] <-> O-butanoylcarnitine [cytosol] | several | - | V3C99_009636 | 11257506
Transport of Bytyrylcarnitine into Mitochondrial Matrix | O-butanoylcarnitine [cytosol] <-> O-butanoylcarnitine [mitochondria] | several | - | V3C99_009636 | 11257506
Transport of Butyryl Carnitine | O-butanoylcarnitine [extracellular] <-> O-butanoylcarnitine [cytosol] | several | 1.1.1.62 | - | 19720082
Esterification of Of Hexanoylcoa for Transport into Cytosol | hexanoyl-CoA + L-carnitine <-> CoA + Hexanoyl Carnitine | peroxisome | - | V3C99_013759 | 15492013
Transport of Hexanoylcarnitine into Cytosol | Hexanoyl Carnitine [peroxisome] <-> Hexanoyl Carnitine [cytosol] | several | - | V3C99_009636 | 11257506
Transport of Hexanoyl Carnitine | Hexanoyl Carnitine [extracellular] <-> Hexanoyl Carnitine [cytosol] | several | - | - | 19720082
Transport of L-Palmitoylcarnitine | L-palmitoylcarnitine [extracellular] <-> L-palmitoylcarnitine [cytosol] | several | - | - | -
Facilitated Diffusion | L-carnitine [cytosol] + linoleic-carnitine [peroxisome] -> L-carnitine [peroxisome] + linoleic-carnitine [cytosol] | several | - | - | 14598172, 1735445, 18406340, 1988962, 2351134, 2355017, 6361812, 7892212, 8132483
Transport of Linoleyl Carnitine, Sodium Symport | linoleic-carnitine [cytosol] + Na+ [cytosol] <-> Na+ [extracellular] + linoleic-carnitine [extracellular] | several | 3.1.1.4 | - | -
Transport of Linoleyl Carnitine, Diffusion | linoleic-carnitine [cytosol] <-> linoleic-carnitine [extracellular] | several | - | - | -
Facilitated Diffusion | L-carnitine [cytosol] + arachidonyl-carnitine [peroxisome] -> arachidonyl-carnitine [cytosol] + L-carnitine [peroxisome] | several | - | - | 14598172, 1735445, 18406340, 1988962, 2351134, 2355017, 6361812, 7892212, 8132483
Utilized Transport | L-carnitine [endoplasmic reticulum] + palmitate [cytosol] <-> L-carnitine [cytosol] + palmitate [endoplasmic reticulum] | several | - | - | 17466261
Utilized Transport | L-carnitine [endoplasmic reticulum] + oleate [cytosol] <-> L-carnitine [cytosol] + oleate [endoplasmic reticulum] | several | - | - | 17466261
Utilized Transport | L-carnitine [endoplasmic reticulum] + stearidonic acid [cytosol] <-> L-carnitine [cytosol] + stearidonic acid [endoplasmic reticulum] | several | - | - | 17466261
Utilized Transport | L-carnitine [endoplasmic reticulum] + linoleate [cytosol] <-> L-carnitine [cytosol] + linoleate [endoplasmic reticulum] | several | - | - | 17466261
Utilized Transport | gamma-linolenate [endoplasmic reticulum] + L-carnitine [cytosol] -> gamma-linolenate [cytosol] + L-carnitine [endoplasmic reticulum] | several | - | - | 17466261
Utilized Transport | L-carnitine [endoplasmic reticulum] + palmitolate [cytosol] <-> L-carnitine [cytosol] + palmitolate [endoplasmic reticulum] | several | - | - | 17466261
Utilized Transport | L-carnitine [cytosol] + linolenate [endoplasmic reticulum] -> L-carnitine [endoplasmic reticulum] + linolenate [cytosol] | several | - | - | 17466261
Utilized Transport | dihomo-gamma-linolenate [endoplasmic reticulum] + L-carnitine [cytosol] -> dihomo-gamma-linolenate [cytosol] + L-carnitine [endoplasmic reticulum] | several | - | - | 17466261
Transport of Hexadecenoate (N-C16:1) via Carnitine Antiport | L-carnitine [extracellular] + palmitolate [cytosol] <-> L-carnitine [cytosol] + palmitolate [extracellular] | several | 2.7.8.27 | - | 22041191
MAR00225 | palmitolate [extracellular] -> palmitolate [cytosol] | several | - | V3C99_005615 or V3C99_008969 or V3C99_009717 | 12856180, 12883891, 11023036, 1554704, 18021224, 4553030, 793184, 8725559, 8781017, 12739169
Palmitate Er Export | palmitate [endoplasmic reticulum] -> palmitate [cytosol] | several | - | - | -
ATP-Binding Cassette (ABC) Tcdb:3.A.1.203.3 | ATP [cytosol] + H2O [cytosol] + palmitate [cytosol] -> ADP [cytosol] + H+ [cytosol] + palmitate [peroxisome] + Pi [cytosol] | several | - | V3C99_010006 | 18619829
MAR09678 | palmitate [peroxisome] -> palmitate [cytosol] | several | - | - | -
ATP-Binding Cassette (ABC) Tcdb:3.A.1.203.3 | arachidonate [cytosol] + ATP [cytosol] + H2O [cytosol] -> ADP [cytosol] + arachidonate [peroxisome] + H+ [cytosol] + Pi [cytosol] | several | - | V3C99_010006 | 18619829
MAR09763 | behenic acid [lysosome] -> behenic acid [cytosol] | several | - | - | -
MAR09764 | cerotic acid [lysosome] -> cerotic acid [cytosol] | several | - | - | -
MAR09765 | cis-cetoleic acid [lysosome] -> cis-cetoleic acid [cytosol] | several | - | - | -
MAR09766 | cis-erucic acid [lysosome] -> cis-erucic acid [cytosol] | several | - | - | -
MAR09767 | cis-gondoic acid [lysosome] -> cis-gondoic acid [cytosol] | several | - | - | -
MAR09768 | cis-vaccenic acid [lysosome] -> cis-vaccenic acid [cytosol] | several | - | - | -
MAR09769 | DHA [lysosome] -> DHA [cytosol] | several | - | - | -
MAR09770 | dihomo-gamma-linolenate [lysosome] -> dihomo-gamma-linolenate [cytosol] | several | - | - | -
MAR09771 | DPA [lysosome] -> DPA [cytosol] | several | - | - | -
MAR09772 | eicosanoate [lysosome] -> eicosanoate [cytosol] | several | - | - | -
MAR09773 | elaidate [lysosome] -> elaidate [cytosol] | several | - | - | -
MAR09774 | EPA [lysosome] -> EPA [cytosol] | several | - | - | -
MAR02575 | EPA [cytosol] <-> EPA [peroxisome] | several | - | - | -
MAR02564 | EPA [cytosol] <-> EPA [nucleus] | several | - | - | -
MAR02569 | EPA [cytosol] <-> EPA [endoplasmic reticulum] | several | - | - | -
MAR09775 | gamma-linolenate [lysosome] -> gamma-linolenate [cytosol] | several | - | - | -
MAR09776 | heneicosanoic acid [lysosome] -> heneicosanoic acid [cytosol] | several | - | - | -
MAR09777 | lauric acid [lysosome] -> lauric acid [cytosol] | several | - | - | -
MAR00190 | ATP [cytosol] + H2O [cytosol] + lauric acid [cytosol] -> ADP [cytosol] + H+ [cytosol] + lauric acid [extracellular] + Pi [cytosol] | several | - | V3C99_001529 or V3C99_005458 | 16858612
MAR00187 | lauric acid [extracellular] -> lauric acid [cytosol] | several | - | V3C99_005615 or V3C99_008969 or V3C99_009717 | 12856180, 12883891, 11023036, 1554704, 18021224, 4553030, 793184, 8725559, 8781017, 12739169
MAR09778 | lignocerate [lysosome] -> lignocerate [cytosol] | several | - | - | -
MAR09779 | linoleate [lysosome] -> linoleate [cytosol] | several | - | - | -
MAR09780 | linolenate [lysosome] -> linolenate [cytosol] | several | - | - | -
MAR09781 | margaric acid [lysosome] -> margaric acid [cytosol] | several | - | - | -
MAR09782 | mead acid [lysosome] -> mead acid [cytosol] | several | - | - | -
MAR09783 | myristic acid [lysosome] -> myristic acid [cytosol] | several | - | - | -
MAR09784 | nervonic acid [lysosome] -> nervonic acid [cytosol] | several | - | - | -
MAR09785 | nonadecylic acid [lysosome] -> nonadecylic acid [cytosol] | several | - | - | -
MAR09786 | oleate [lysosome] -> oleate [cytosol] | several | - | - | -
MAR09787 | omega-3-arachidonic acid [lysosome] -> omega-3-arachidonic acid [cytosol] | several | - | - | -
MAR09788 | palmitate [lysosome] -> palmitate [cytosol] | several | - | - | -
MAR09789 | palmitolate [lysosome] -> palmitolate [cytosol] | several | - | - | -
MAR09790 | pentadecylic acid [lysosome] -> pentadecylic acid [cytosol] | several | - | - | -
MAR09791 | physeteric acid [lysosome] -> physeteric acid [cytosol] | several | - | - | -
MAR09792 | stearate [lysosome] -> stearate [cytosol] | several | - | - | -
MAR09794 | tricosanoic acid [lysosome] -> tricosanoic acid [cytosol] | several | - | - | -
MAR09795 | tridecylic acid [lysosome] -> tridecylic acid [cytosol] | several | - | - | -
MAR09796 | ximenic acid [lysosome] -> ximenic acid [cytosol] | several | - | - | -
MAR00652 | CDP-ethanolamine [cytosol] <-> CDP-ethanolamine [Golgi apparatus] | several | - | - | -
MAR00717 | CMP [cytosol] <-> CMP [Golgi apparatus] | several | - | - | -
MAR00731 | ceramide pool [cytosol] -> ceramide pool [Golgi apparatus] | several | - | V3C99_006383 | -
MAR00732 | CoA [cytosol] <-> CoA [Golgi apparatus] | several | - | - | -
MAR04892 | H2O [cytosol] <-> H2O [Golgi apparatus] | several | - | - | -
MAR04902 | O2 [cytosol] <-> O2 [Golgi apparatus] | several | - | - | -
MAR04955 | disialyl-T antigen [Golgi apparatus] -> disialyl-T antigen [cytosol] | several | - | - | -
MAR07173 | disialyl-T antigen [cytosol] <-> disialyl-T antigen [extracellular] | several | - | - | -
MAR06577 | PI pool [cytosol] <-> PI pool [Golgi apparatus] | several | - | - | -
MAR06578 | ATP [cytosol] <-> ATP [Golgi apparatus] | several | - | V3C99_002839 or V3C99_009340 or V3C99_010290 or V3C99_013504 or V3C99_016837 | -
MAR07201 | Xyl-L-Ser-[protein] [endoplasmic reticulum] -> Xyl-L-Ser-[protein] [Golgi apparatus] | several | - | - | -
MAR07431 | [protein]-L-serine [cytosol] <-> [protein]-L-serine [Golgi apparatus] | several | - | - | -
MAR07435 | UDP-N-acetylglucosamine [cytosol] -> UDP-N-acetylglucosamine [Golgi apparatus] | several | - | - | -
MAR07434 | UDP-N-acetylglucosamine [cytosol] + UMP [Golgi apparatus] <-> UDP-N-acetylglucosamine [Golgi apparatus] + UMP [cytosol] | several | - | V3C99_012495 | -
MAR07715 | UMP [cytosol] <-> UMP [lysosome] | several | - | - | -
MAR00917 | UMP [cytosol] -> UMP [Golgi apparatus] | several | - | - | -
MAR00918 | UDP-galactose [cytosol] + UMP [Golgi apparatus] <-> UDP-galactose [Golgi apparatus] + UMP [cytosol] | several | - | V3C99_006536 or V3C99_010263 or V3C99_012495 | -
MAR04125 | UDP-xylose [cytosol] + UMP [Golgi apparatus] <-> UDP-xylose [Golgi apparatus] + UMP [cytosol] | several | - | V3C99_006536 | -
MAR07204 | UDP-glucuronate [cytosol] + UMP [Golgi apparatus] <-> UDP-glucuronate [Golgi apparatus] + UMP [cytosol] | several | - | - | -
MAR08857 | UDP-glucose [cytosol] + UMP [Golgi apparatus] <-> UDP-glucose [Golgi apparatus] + UMP [cytosol] | several | - | V3C99_006536 or V3C99_010263 or V3C99_012495 | -
MAR04126 | UDP-xylose [endoplasmic reticulum] + UMP [cytosol] -> UDP-xylose [cytosol] + UMP [endoplasmic reticulum] | several | - | - | 9759482
MAR04879 | UDP-glucose [cytosol] + UMP [endoplasmic reticulum] <-> UDP-glucose [endoplasmic reticulum] + UMP [cytosol] | several | - | - | 9759482
MAR04878 | UDP-glucose [cytosol] <-> UDP-glucose [endoplasmic reticulum] | several | - | - | 7050120
MAR04880 | UDP-glucuronate [cytosol] + UMP [endoplasmic reticulum] <-> UDP-glucuronate [endoplasmic reticulum] + UMP [cytosol] | several | - | V3C99_012495 | 9759482
MAR04123 | UDP-glucuronate [cytosol] <-> UDP-glucuronate [endoplasmic reticulum] | several | - | - | 16611737, 18307097
MAR08369 | UDP-N-acetyl-D-galactosamine [cytosol] + UMP [endoplasmic reticulum] <-> UDP-N-acetyl-D-galactosamine [endoplasmic reticulum] + UMP [cytosol] | several | - | V3C99_012495 | -
MAR08859 | UMP [cytosol] <-> UMP [endoplasmic reticulum] | several | - | - | -
MAR04881 | UDP-N-acetylglucosamine [cytosol] + UMP [endoplasmic reticulum] -> UDP-N-acetylglucosamine [endoplasmic reticulum] + UMP [cytosol] | several | - | V3C99_012495 | 12759756, 17466261, 9759482
MAR07437 | sialyl-Tn antigen [Golgi apparatus] -> sialyl-Tn antigen [cytosol] | several | - | - | -
MAR07184 | sialyl-Tn antigen [cytosol] <-> sialyl-Tn antigen [extracellular] | several | - | - | -
MAR07693 | CMP [Golgi apparatus] + CMP-N-acetylneuraminate [cytosol] <-> CMP [cytosol] + CMP-N-acetylneuraminate [Golgi apparatus] | several | - | V3C99_002592 | -
MAR07694 | H+ [cytosol] + K+ [Golgi apparatus] <-> H+ [Golgi apparatus] + K+ [cytosol] | several | - | V3C99_003299 or V3C99_017331 | -
MAR07695 | H+ [cytosol] + Na+ [Golgi apparatus] <-> H+ [Golgi apparatus] + Na+ [cytosol] | several | - | V3C99_003299 or V3C99_017331 | -
MAR07743 | GDP [cytosol] + H+ [cytosol] <-> GDP [Golgi apparatus] + H+ [Golgi apparatus] | several | - | V3C99_016551 or V3C99_019105 | -
MAR07793 | H+ [cytosol] <-> H+ [Golgi apparatus] | several | - | - | -
MAR08084 | cGMP [cytosol] <-> cGMP [Golgi apparatus] | several | - | - | -
MAR08086 | cAMP [cytosol] <-> cAMP [Golgi apparatus] | several | - | - | -
MAR08153 | gal-glcnac-gal-globoside [cytosol] <-> gal-glcnac-gal-globoside [Golgi apparatus] | several | - | - | -
MAR08157 | sialyl(1,3)-sialyl(2,6)-galactosylgloboside [cytosol] <-> sialyl(1,3)-sialyl(2,6)-galactosylgloboside [Golgi apparatus] | several | - | - | -
MAR08160 | sialyl(2,3)-sialyl(2,6)-galactosylgloboside [cytosol] <-> sialyl(2,3)-sialyl(2,6)-galactosylgloboside [Golgi apparatus] | several | - | - | -
MAR08163 | disialylgalactosylgloboside [cytosol] <-> disialylgalactosylgloboside [Golgi apparatus] | several | - | - | -
MAR08195 | beta-GalNAc-globoside [cytosol] <-> beta-GalNAc-globoside [Golgi apparatus] | several | - | - | -
MAR08199 | alpha-GalNAc-globoside [cytosol] <-> alpha-GalNAc-globoside [Golgi apparatus] | several | - | - | -
MAR08205 | D-galactosyl-N-acylsphingosine [cytosol] <-> D-galactosyl-N-acylsphingosine [Golgi apparatus] | several | - | - | -
MAR08207 | sulfatide galactocerebroside [cytosol] <-> sulfatide galactocerebroside [Golgi apparatus] | several | - | - | -
MAR08213 | digalactosylceramidesulfate [cytosol] <-> digalactosylceramidesulfate [Golgi apparatus] | several | - | - | -
MAR08215 | digalactosylceramide [cytosol] <-> digalactosylceramide [Golgi apparatus] | several | - | - | -
MAR08222 | fucosyl-galactosylgloboside [cytosol] <-> fucosyl-galactosylgloboside [Golgi apparatus] | several | - | - | -
MAR08230 | 9-O-acetylated-GD3 [cytosol] <-> 9-O-acetylated-GD3 [Golgi apparatus] | several | - | - | -
MAR08232 | 9-O-acetylated-GT3 [cytosol] <-> 9-O-acetylated-GT3 [Golgi apparatus] | several | - | - | -
MAR08241 | SM pool [cytosol] <-> SM pool [Golgi apparatus] | several | - | - | -
Vesicle Transport of Sphingomyelin from Golgi to Extracellular | SM pool [Golgi apparatus] -> SM pool [extracellular] | several | - | - | -
Endocytosis of Sphingomyelin | ATP [lysosome] + H2O [lysosome] + SM pool [extracellular] -> ADP [lysosome] + H+ [lysosome] + Pi [lysosome] + SM pool [lysosome] | several | - | - | -
MAR08252 | galgalgalthcrm heparan sulfate [cytosol] <-> galgalgalthcrm heparan sulfate [Golgi apparatus] | several | - | - | -
MAR08265 | fucacgalfucgalacglcgalgluside heparan sulfate [cytosol] <-> fucacgalfucgalacglcgalgluside heparan sulfate [Golgi apparatus] | several | - | - | -
MAR08269 | fucgalfucgalacglcgalgluside heparan sulfate [cytosol] <-> fucgalfucgalacglcgalgluside heparan sulfate [Golgi apparatus] | several | - | - | -
MAR08272 | glycolipid [cytosol] <-> glycolipid [Golgi apparatus] | several | - | - | -
MAR08282 | galfuc12gal14acglcgalgluside heparan sulfate [cytosol] <-> galfuc12gal14acglcgalgluside heparan sulfate [Golgi apparatus] | several | - | - | -
MAR08289 | type III A glycolipid [cytosol] <-> type III A glycolipid [Golgi apparatus] | several | - | - | -
MAR08296 | type IIIAb [cytosol] <-> type IIIAb [Golgi apparatus] | several | - | - | -
MAR08299 | galfucgalacglcgal14acglcgalgluside heparan sulfate [cytosol] <-> galfucgalacglcgal14acglcgalgluside heparan sulfate [Golgi apparatus] | several | - | - | -
Blood Group Intracellular Transport | galfucgalacglcgal14acglcgalgluside heparan sulfate [Golgi apparatus] <-> G00083 [cytosol] | several | 3.2.1.23 | - | -
MAR09646 | G00083 [cytosol] <-> G00083 [extracellular] | several | - | - | -
MAR08303 | galgalfucfucgalacglcgalacglcgal14acglcgalgluside heparan sulfate [cytosol] <-> galgalfucfucgalacglcgalacglcgal14acglcgalgluside heparan sulfate [Golgi apparatus] | several | - | - | -
MAR08310 | fucfucfucgalacglc13galacglcgal14acglcgalgluside heparan sulfate [cytosol] <-> fucfucfucgalacglc13galacglcgal14acglcgalgluside heparan sulfate [Golgi apparatus] | several | - | - | -
MAR08312 | fucfuc132galacglcgal14acglcgalgluside heparan sulfate [cytosol] <-> fucfuc132galacglcgal14acglcgalgluside heparan sulfate [Golgi apparatus] | several | - | - | -
MAR08314 | fucfucfucgalacglcgal14acglcgalgluside heparan sulfate [cytosol] <-> fucfucfucgalacglcgal14acglcgalgluside heparan sulfate [Golgi apparatus] | several | - | - | -
MAR08320 | IV3Neu5Ac,III4Fuc-Lc4Cer [cytosol] <-> IV3Neu5Ac,III4Fuc-Lc4Cer [Golgi apparatus] | several | - | - | -
MAR08323 | lacto-N-fucopentaosyl-III-ceramide [cytosol] <-> lacto-N-fucopentaosyl-III-ceramide [Golgi apparatus] | several | - | - | -
MAR08328 | 3,8-LD1 [cytosol] <-> 3,8-LD1 [Golgi apparatus] | several | - | - | -
MAR08335 | III3Fuc-nLc6Cer [cytosol] <-> III3Fuc-nLc6Cer [Golgi apparatus] | several | - | - | -
MAR08338 | VI3NeuAc-nLc6Cer [cytosol] <-> VI3NeuAc-nLc6Cer [Golgi apparatus] | several | - | - | -
MAR08673 | CO2 [cytosol] <-> CO2 [Golgi apparatus] | several | - | - | -
MAR08793 | PAP [Golgi apparatus] -> PAP [cytosol] | several | - | - | -
MAR08834 | Pi [Golgi apparatus] -> Pi [cytosol] | several | - | - | -
MAR08856 | UDP-galactose [cytosol] -> UDP-galactose [Golgi apparatus] | several | - | - | -
MAR08874 | IV3NeuAc,III3Fuc-nLc4Cer [cytosol] <-> IV3NeuAc,III3Fuc-nLc4Cer [Golgi apparatus] | several | - | - | -
MAR08880 | GD1beta [cytosol] <-> GD1beta [Golgi apparatus] | several | - | - | -
MAR08882 | GD1c [cytosol] <-> GD1c [Golgi apparatus] | several | - | - | -
MAR08895 | GP1calpha [cytosol] <-> GP1calpha [Golgi apparatus] | several | - | - | -
MAR08897 | GP1c [cytosol] <-> GP1c [Golgi apparatus] | several | - | - | -
MAR08900 | GQ1balpha [cytosol] <-> GQ1balpha [Golgi apparatus] | several | - | - | -
MAR08902 | GQ1b [cytosol] <-> GQ1b [Golgi apparatus] | several | - | - | -
MAR08904 | GT1a [cytosol] <-> GT1a [Golgi apparatus] | several | - | - | -
MAR08920 | mannose [Golgi apparatus] -> mannose [cytosol] | several | - | - | -
MAR09664 | 1,2-diacylglycerol-LD-TAG pool [Golgi apparatus] -> 1,2-diacylglycerol-LD-TAG pool [cytosol] | several | - | - | -
MAR09665 | AMP [Golgi apparatus] <-> AMP [cytosol] | several | - | - | -
MAR09666 | phosphatidate-LD-PC pool [Golgi apparatus] -> phosphatidate-LD-PC pool [cytosol] | several | - | - | -
phosphatidate-LD-PC pool transport(Cytosol to Mitochondria) | phosphatidate-LD-PC pool [cytosol] <-> phosphatidate-LD-PC pool [mitochondria] | several | - | - | -
MAR09667 | n5m2masn [Golgi apparatus] <-> n5m2masn [cytosol] | several | - | - | -
MAR09648 | n5m2masn [cytosol] <-> n5m2masn [extracellular] | several | - | - | -
MAR09668 | glcnac-alpha-1,4-core 2 [Golgi apparatus] <-> glcnac-alpha-1,4-core 2 [cytosol] | several | - | - | -
MAR09655 | glcnac-alpha-1,4-core 2 [cytosol] <-> glcnac-alpha-1,4-core 2 [extracellular] | several | - | - | -
MAR09669 | core 5 [Golgi apparatus] <-> core 5 [cytosol] | several | - | - | -
MAR09660 | core 5 [cytosol] <-> core 5 [extracellular] | several | - | - | -
MAR09670 | core 7 [Golgi apparatus] <-> core 7 [cytosol] | several | - | - | -
MAR09661 | core 7 [cytosol] <-> core 7 [extracellular] | several | - | - | -
MAR09671 | core 8 [Golgi apparatus] <-> core 8 [cytosol] | several | - | - | -
MAR09662 | core 8 [cytosol] <-> core 8 [extracellular] | several | - | - | -
MAR07182 | G00032 [Golgi apparatus] -> G00032 [extracellular] | several | - | - | -
MAR07330 | G00022 [Golgi apparatus] -> G00022 [extracellular] | several | - | - | -
MAR04313 | D-glucitol [cytosol] <-> D-glucitol [Golgi apparatus] | several | - | V3C99_002839 or V3C99_009340 or V3C99_010290 or V3C99_013504 or V3C99_016837 | -
MAR07307 | (alpha-D-mannosyl)8-beta-D-mannosyl-diacetylchitobiosyl-L-asparagine (protein) [endoplasmic reticulum] -> (alpha-D-mannosyl)8-beta-D-mannosyl-diacetylchitobiosyl-L-asparagine (protein) [Golgi apparatus] | several | - | - | -
MAR01809 | 5beta-cholestan-3alpha,7alpha,12alpha-triol [cytosol] <-> 5beta-cholestan-3alpha,7alpha,12alpha-triol [endoplasmic reticulum] | several | - | - | -
MAR00730 | ceramide pool [cytosol] <-> ceramide pool [endoplasmic reticulum] | several | - | V3C99_003304 or V3C99_006383 or V3C99_015092 | 10856719
MAR00768 | glucosylceramide pool [cytosol] -> glucosylceramide pool [endoplasmic reticulum] | several | - | V3C99_006383 | 10856719
MAR00966 | 5(S)-HETE [cytosol] -> 5(S)-HETE [endoplasmic reticulum] | several | - | - | -
MAR01035 | GSH [cytosol] <-> GSH [endoplasmic reticulum] | several | - | - | -
MAR01143 | 5-oxo-6-trans-LTB4 [cytosol] <-> 5-oxo-6-trans-LTB4 [endoplasmic reticulum] | several | - | - | -
MAR01189 | 5-oxo-(6E)-12-epi-LTB4 [cytosol] <-> 5-oxo-(6E)-12-epi-LTB4 [endoplasmic reticulum] | several | - | - | -
MAR01240 | 10,11-dihydro-20-trihydroxy-LTB4 [endoplasmic reticulum] -> 10,11-dihydro-20-trihydroxy-LTB4 [cytosol] | several | - | - | -
MAR01252 | 20-CoA-20-oxo-LTB4 [cytosol] <-> 20-CoA-20-oxo-LTB4 [endoplasmic reticulum] | several | - | - | -
MAR01269 | 10,11-dihydro-LTB4-CoA [cytosol] -> 10,11-dihydro-LTB4-CoA [endoplasmic reticulum] | several | - | - | -
MAR01306 | prostaglandin G2 [cytosol] <-> prostaglandin G2 [endoplasmic reticulum] | several | - | - | -
MAR01311 | prostaglandin H2 [cytosol] <-> prostaglandin H2 [endoplasmic reticulum] | several | - | - | -
Transport of Thromboxane B2 | thromboxane B2 [cytosol] <-> thromboxane B2 [endoplasmic reticulum] | several | - | - | -
MAR01331 | prostaglandin D2 [cytosol] <-> prostaglandin D2 [endoplasmic reticulum] | several | - | - | -
MAR01937 | pregnenolone [cytosol] <-> pregnenolone [endoplasmic reticulum] | several | - | - | -
MAR01998 | cortisol [cytosol] <-> cortisol [endoplasmic reticulum] | several | - | - | -
MAR02039 | estrone [cytosol] <-> estrone [endoplasmic reticulum] | several | - | - | -
MAR02066 | estrone-2,3-quinone [cytosol] <-> estrone-2,3-quinone [endoplasmic reticulum] | several | - | - | -
MAR02081 | estrone-3,4-quinone [cytosol] <-> estrone-3,4-quinone [endoplasmic reticulum] | several | - | - | -
MAR02092 | 17beta-estradiol-3,4-quinone [cytosol] <-> 17beta-estradiol-3,4-quinone [endoplasmic reticulum] | several | - | - | -
MAR02103 | 17beta-estradiol-2,3-quinone [cytosol] <-> 17beta-estradiol-2,3-quinone [endoplasmic reticulum] | several | - | - | -
MAR02554 | leukotriene B5 [cytosol] <-> leukotriene B5 [endoplasmic reticulum] | several | - | - | -
MAR03953 | 6-phospho-D-gluconate [cytosol] <-> 6-phospho-D-gluconate [endoplasmic reticulum] | several | - | - | -
MAR04846 | AMP [cytosol] + ATP [endoplasmic reticulum] <-> AMP [endoplasmic reticulum] + ATP [cytosol] | several | - | - | 14598172, 18406340, 9759482
MAR04876 | ribose-5-phosphate [cytosol] <-> ribose-5-phosphate [endoplasmic reticulum] | several | - | - | -
MAR04877 | ribulose-5-phosphate [cytosol] <-> ribulose-5-phosphate [endoplasmic reticulum] | several | - | - | 16756494
MAR04883 | H2O [cytosol] <-> H2O [endoplasmic reticulum] | several | - | - | 3888072, 4684694
MAR04894 | O2 [cytosol] <-> O2 [endoplasmic reticulum] | several | - | - | -
ATP:ADP phosphatransferase | ADP [endoplasmic reticulum] + ATP [cytosol] -> ADP [cytosol] + ATP [endoplasmic reticulum] | several | - | V3C99_003714 or V3C99_006384 | 1459, 18406340, 8132483, 14598172

Subsystem: Transport reactions